Regulon: Vradi05g07180 targets
Species: Vigna radiata
Database: PlantRegMap
Method: promoter scan with the factor's binding motif, no further support

Genes with the motif in their promoter (1038):
Vradi0007s00420, Vradi0007s00600, Vradi0007s00740, Vradi0007s00760, Vradi0007s01480, Vradi0007s02220, Vradi0007s02330, Vradi0007s02340, Vradi0023s00570, Vradi0023s00790, Vradi0023s00840, Vradi0023s00940, Vradi0023s00970, Vradi0023s01010, Vradi0023s01020, Vradi0043s00230, Vradi0043s00260, Vradi0043s00390, Vradi0048s00170, Vradi0048s00430, Vradi0048s00510, Vradi0048s00690, Vradi0051s00100, Vradi0051s00570, Vradi0051s00630,
Vradi0070s00430, Vradi0073s00160, Vradi0073s00230, Vradi0083s00030, Vradi0083s00330, Vradi0083s00830, Vradi0083s00880, Vradi0083s01330, Vradi0086s00220, Vradi0086s00680, Vradi0091s00040, Vradi0091s00220, Vradi0095s00150, Vradi0100s00270, Vradi0100s00350, Vradi0100s00380, Vradi0108s00220, Vradi0122s00050, Vradi0122s00180, Vradi0129s00120, Vradi0131s00180, Vradi0134s00130, Vradi0134s00290, Vradi0134s00370, Vradi0134s00530,
Vradi0137s00040, Vradi0137s00100, Vradi0137s00110, Vradi0137s00130, Vradi0137s00150, Vradi0146s00020, Vradi0146s00290, Vradi0153s00050, Vradi0153s00190, Vradi0153s00260, Vradi0153s00340, Vradi0153s00430, Vradi0154s00200, Vradi0158s00310, Vradi0158s00430, Vradi0161s00320, Vradi0165s00070, Vradi0167s00100, Vradi0167s00110, Vradi0169s00220, Vradi0170s00030, Vradi0170s00040, Vradi0174s00040, Vradi0178s00010, Vradi0178s00050,
Vradi0178s00060, Vradi0179s00180, Vradi0179s00320, Vradi0179s00410, Vradi0179s00420, Vradi0183s00010, Vradi0183s00030, Vradi0183s00220, Vradi0183s00270, Vradi0183s00330, Vradi0184s00270, Vradi0189s00020, Vradi0190s00010, Vradi0194s00230, Vradi0194s00250, Vradi0195s00010, Vradi0195s00080, Vradi0198s00020, Vradi0198s00140, Vradi01g00440, Vradi01g00490, Vradi01g00560, Vradi01g00570, Vradi01g00690, Vradi01g01240,
Vradi01g01350, Vradi01g01400, Vradi01g01630, Vradi01g01900, Vradi01g01910, Vradi01g01990, Vradi01g02100, Vradi01g02370, Vradi01g02400, Vradi01g02440, Vradi01g02500, Vradi01g03090, Vradi01g03130, Vradi01g03340, Vradi01g03350, Vradi01g03400, Vradi01g03590, Vradi01g03890, Vradi01g04170, Vradi01g04320, Vradi01g04440, Vradi01g04540, Vradi01g04590, Vradi01g04790, Vradi01g04880,
Vradi01g05240, Vradi01g05250, Vradi01g05360, Vradi01g05420, Vradi01g05740, Vradi01g05840, Vradi01g06220, Vradi01g06270, Vradi01g06420, Vradi01g06660, Vradi01g06720, Vradi01g06840, Vradi01g06890, Vradi01g07420, Vradi01g07510, Vradi01g07520, Vradi01g07650, Vradi01g07700, Vradi01g07970, Vradi01g08050, Vradi01g08070, Vradi01g08290, Vradi01g08410, Vradi01g08510, Vradi01g08890,
Vradi01g09570, Vradi01g09670, Vradi01g10200, Vradi01g10340, Vradi01g10440, Vradi01g10540, Vradi01g11070, Vradi01g11320, Vradi01g11470, Vradi01g11520, Vradi01g12970, Vradi01g13030, Vradi01g13630, Vradi01g13860, Vradi01g13990, Vradi01g14130, Vradi01g14180, Vradi01g14190, Vradi01g14210, Vradi01g14560, Vradi01g14570, Vradi01g14780, Vradi0201s00060, Vradi0208s00080, Vradi0208s00110,
Vradi0209s00110, Vradi0212s00050, Vradi0214s00050, Vradi0216s00050, Vradi0222s00040, Vradi0223s00300, Vradi0230s00020, Vradi0234s00250, Vradi0234s00300, Vradi0234s00360, Vradi0238s00130, Vradi0246s00110, Vradi0246s00120, Vradi0246s00150, Vradi0247s00120, Vradi0250s00030, Vradi0252s00080, Vradi0253s00020, Vradi0253s00070, Vradi0253s00300, Vradi0259s00080, Vradi0263s00040, Vradi0264s00200, Vradi0265s00010, Vradi0265s00040,
Vradi0265s00080, Vradi0267s00130, Vradi0268s00060, Vradi0270s00070, Vradi0271s00030, Vradi0273s00070, Vradi0275s00030, Vradi0278s00040, Vradi0283s00030, Vradi0293s00050, Vradi0293s00120, Vradi0294s00040, Vradi0297s00030, Vradi0297s00060, Vradi02g00060, Vradi02g00230, Vradi02g00630, Vradi02g00750, Vradi02g00840, Vradi02g00880, Vradi02g01010, Vradi02g01740, Vradi02g01780, Vradi02g01890, Vradi02g02860,
Vradi02g02890, Vradi02g02950, Vradi02g03130, Vradi02g03630, Vradi02g03800, Vradi02g03990, Vradi02g04160, Vradi02g04430, Vradi02g04470, Vradi02g04580, Vradi02g04590, Vradi02g04700, Vradi02g04870, Vradi02g04950, Vradi02g04990, Vradi02g05260, Vradi02g05630, Vradi02g05880, Vradi02g06520, Vradi02g07080, Vradi02g07190, Vradi02g07330, Vradi02g07400, Vradi02g07880, Vradi02g08280,
Vradi02g08480, Vradi02g08600, Vradi02g08830, Vradi02g09210, Vradi02g09730, Vradi02g09790, Vradi02g10200, Vradi02g10310, Vradi02g10360, Vradi02g10730, Vradi02g10760, Vradi02g11290, Vradi02g11490, Vradi02g11540, Vradi02g11980, Vradi02g12060, Vradi02g12180, Vradi02g12860, Vradi02g13360, Vradi02g13410, Vradi02g13580, Vradi02g13750, Vradi02g13780, Vradi02g13900, Vradi02g13970,
Vradi02g14010, Vradi02g14260, Vradi02g14290, Vradi02g14300, Vradi0301s00070, Vradi0303s00050, Vradi0303s00120, Vradi0307s00090, Vradi0307s00130, Vradi0309s00050, Vradi0310s00080, Vradi0315s00060, Vradi0322s00030, Vradi0327s00090, Vradi0329s00010, Vradi0332s00020, Vradi0332s00260, Vradi0337s00020, Vradi0338s00060, Vradi0339s00010, Vradi0341s00030, Vradi0363s00190, Vradi0368s00040, Vradi0371s00050, Vradi0373s00090,
Vradi0379s00030, Vradi0380s00090, Vradi0381s00020, Vradi0386s00010, Vradi0393s00010, Vradi0394s00100, Vradi03g00100, Vradi03g00380, Vradi03g00490, Vradi03g00610, Vradi03g00670, Vradi03g01080, Vradi03g01230, Vradi03g01720, Vradi03g01960, Vradi03g02600, Vradi03g02630, Vradi03g03120, Vradi03g03340, Vradi03g03680, Vradi03g03710, Vradi03g03840, Vradi03g04310, Vradi03g04500, Vradi03g04620,
Vradi03g04870, Vradi03g05300, Vradi03g05430, Vradi03g05960, Vradi03g06350, Vradi03g06380, Vradi03g06580, Vradi03g06610, Vradi03g06720, Vradi03g07280, Vradi03g07350, Vradi03g07400, Vradi03g07820, Vradi03g07840, Vradi03g08040, Vradi03g08050, Vradi03g08230, Vradi03g08690, Vradi03g09030, Vradi03g09110, Vradi03g09840, Vradi03g10170, Vradi0403s00060, Vradi0408s00010, Vradi0414s00050,
Vradi0417s00070, Vradi0421s00130, Vradi0425s00010, Vradi0434s00020, Vradi0442s00020, Vradi0442s00030, Vradi0464s00010, Vradi04g00150, Vradi04g00410, Vradi04g00660, Vradi04g00670, Vradi04g01040, Vradi04g01180, Vradi04g01210, Vradi04g01780, Vradi04g02220, Vradi04g02530, Vradi04g02760, Vradi04g03120, Vradi04g03530, Vradi04g03880, Vradi04g03920, Vradi04g04330, Vradi04g04530, Vradi04g04600,
Vradi04g04620, Vradi04g04670, Vradi04g04710, Vradi04g04890, Vradi04g05170, Vradi04g05190, Vradi04g05210, Vradi04g05240, Vradi04g05810, Vradi04g05830, Vradi04g06010, Vradi04g06450, Vradi04g06850, Vradi04g07440, Vradi04g07690, Vradi04g07870, Vradi04g08120, Vradi04g08130, Vradi04g08530, Vradi04g08690, Vradi04g09020, Vradi04g09040, Vradi04g09100, Vradi04g09520, Vradi04g09600,
Vradi04g09810, Vradi04g09910, Vradi04g10000, Vradi04g10190, Vradi04g10460, Vradi04g10930, Vradi04g11050, Vradi04g11070, Vradi04g11170, Vradi04g11180, Vradi04g11320, Vradi04g11600, Vradi04g11630, Vradi05g00090, Vradi05g00230, Vradi05g00560, Vradi05g00740, Vradi05g01020, Vradi05g01030, Vradi05g01070, Vradi05g01350, Vradi05g01380, Vradi05g01550, Vradi05g01870, Vradi05g02130,
Vradi05g02250, Vradi05g02370, Vradi05g02630, Vradi05g02860, Vradi05g02900, Vradi05g03210, Vradi05g03340, Vradi05g03400, Vradi05g03470, Vradi05g04310, Vradi05g04320, Vradi05g04840, Vradi05g04950, Vradi05g05030, Vradi05g05330, Vradi05g05530, Vradi05g06100, Vradi05g06550, Vradi05g06870, Vradi05g07280, Vradi05g07360, Vradi05g07530, Vradi05g08130, Vradi05g08450, Vradi05g08870,
Vradi05g09200, Vradi05g09560, Vradi05g09620, Vradi05g10180, Vradi05g10290, Vradi05g10410, Vradi05g10420, Vradi05g10950, Vradi05g11450, Vradi05g11640, Vradi05g12290, Vradi05g12600, Vradi05g12650, Vradi05g12660, Vradi05g12880, Vradi05g13170, Vradi05g13240, Vradi05g13620, Vradi05g13700, Vradi05g13740, Vradi05g14920, Vradi05g15300, Vradi05g15460, Vradi05g15600, Vradi05g15620,
Vradi05g15640, Vradi05g15720, Vradi05g15860, Vradi05g16200, Vradi05g16310, Vradi05g16350, Vradi05g16570, Vradi05g16990, Vradi05g17250, Vradi05g17260, Vradi05g17770, Vradi05g17860, Vradi05g18140, Vradi05g18330, Vradi05g19020, Vradi05g19460, Vradi05g19570, Vradi05g19640, Vradi05g19730, Vradi05g19990, Vradi05g20560, Vradi05g20920, Vradi05g21320, Vradi05g21710, Vradi05g21740,
Vradi05g21760, Vradi05g21880, Vradi05g21910, Vradi05g21940, Vradi05g21950, Vradi05g22090, Vradi05g22170, Vradi05g22470, Vradi05g22670, Vradi05g22920, Vradi05g23100, Vradi05g23390, Vradi05g23580, Vradi0695s00010, Vradi06g00060, Vradi06g00270, Vradi06g00310, Vradi06g00350, Vradi06g00520, Vradi06g00740, Vradi06g01080, Vradi06g01090, Vradi06g01250, Vradi06g01530, Vradi06g02520,
Vradi06g02530, Vradi06g02590, Vradi06g02750, Vradi06g02870, Vradi06g03110, Vradi06g03700, Vradi06g03930, Vradi06g03970, Vradi06g04060, Vradi06g04240, Vradi06g04330, Vradi06g04600, Vradi06g04720, Vradi06g05090, Vradi06g05180, Vradi06g05220, Vradi06g05540, Vradi06g06150, Vradi06g06320, Vradi06g06330, Vradi06g06400, Vradi06g06430, Vradi06g06440, Vradi06g06520, Vradi06g06600,
Vradi06g06750, Vradi06g07030, Vradi06g07040, Vradi06g07370, Vradi06g07550, Vradi06g07810, Vradi06g07930, Vradi06g08010, Vradi06g08130, Vradi06g08140, Vradi06g08500, Vradi06g08620, Vradi06g08910, Vradi06g09030, Vradi06g09150, Vradi06g09400, Vradi06g09640, Vradi06g09660, Vradi06g09970, Vradi06g09980, Vradi06g10160, Vradi06g10500, Vradi06g10550, Vradi06g10640, Vradi06g10860,
Vradi06g10920, Vradi06g10930, Vradi06g11180, Vradi06g11380, Vradi06g12730, Vradi06g12900, Vradi06g12970, Vradi06g13000, Vradi06g13080, Vradi06g13190, Vradi06g13370, Vradi06g13720, Vradi06g13790, Vradi06g14220, Vradi06g14320, Vradi06g14410, Vradi06g14460, Vradi06g14760, Vradi06g14810, Vradi06g14820, Vradi06g14910, Vradi06g15180, Vradi06g15440, Vradi06g15840, Vradi06g16120,
Vradi06g16220, Vradi06g16300, Vradi06g16360, Vradi06g16430, Vradi06g16560, Vradi06g16720, Vradi06g16790, Vradi06g16860, Vradi07g00120, Vradi07g00160, Vradi07g00220, Vradi07g00380, Vradi07g00400, Vradi07g00720, Vradi07g00740, Vradi07g00870, Vradi07g01050, Vradi07g01470, Vradi07g01820, Vradi07g02020, Vradi07g02050, Vradi07g02440, Vradi07g02830, Vradi07g02960, Vradi07g03410,
Vradi07g03420, Vradi07g03470, Vradi07g03540, Vradi07g03640, Vradi07g04020, Vradi07g04030, Vradi07g04450, Vradi07g04730, Vradi07g04960, Vradi07g05090, Vradi07g05130, Vradi07g05360, Vradi07g05370, Vradi07g05470, Vradi07g05480, Vradi07g05490, Vradi07g05750, Vradi07g05800, Vradi07g06140, Vradi07g06320, Vradi07g06530, Vradi07g07170, Vradi07g07350, Vradi07g07830, Vradi07g07940,
Vradi07g08090, Vradi07g08290, Vradi07g08480, Vradi07g08740, Vradi07g09020, Vradi07g09190, Vradi07g09720, Vradi07g10220, Vradi07g10380, Vradi07g10530, Vradi07g10600, Vradi07g10650, Vradi07g10730, Vradi07g10860, Vradi07g10930, Vradi07g11050, Vradi07g11190, Vradi07g11210, Vradi07g11600, Vradi07g11740, Vradi07g11780, Vradi07g12100, Vradi07g12330, Vradi07g12350, Vradi07g12540,
Vradi07g12860, Vradi07g13260, Vradi07g13280, Vradi07g13430, Vradi07g13490, Vradi07g13650, Vradi07g13890, Vradi07g13980, Vradi07g13990, Vradi07g14470, Vradi07g14660, Vradi07g14700, Vradi07g14880, Vradi07g14920, Vradi07g15380, Vradi07g15830, Vradi07g15920, Vradi07g15990, Vradi07g16070, Vradi07g16120, Vradi07g16400, Vradi07g16520, Vradi07g16590, Vradi07g16650, Vradi07g16690,
Vradi07g17070, Vradi07g17080, Vradi07g17260, Vradi07g17420, Vradi07g17520, Vradi07g18430, Vradi07g18500, Vradi07g18790, Vradi07g19070, Vradi07g19660, Vradi07g20030, Vradi07g20110, Vradi07g20430, Vradi07g20650, Vradi07g20660, Vradi07g20830, Vradi07g20860, Vradi07g21000, Vradi07g21330, Vradi07g21410, Vradi07g21430, Vradi07g21460, Vradi07g21520, Vradi07g21960, Vradi07g21990,
Vradi07g22080, Vradi07g22120, Vradi07g22260, Vradi07g22380, Vradi07g22780, Vradi07g23070, Vradi07g23480, Vradi07g23540, Vradi07g23760, Vradi07g24030, Vradi07g24200, Vradi07g24540, Vradi07g24610, Vradi07g25060, Vradi07g25160, Vradi07g25290, Vradi07g25640, Vradi07g25800, Vradi07g25850, Vradi07g26100, Vradi07g26110, Vradi07g26300, Vradi07g26390, Vradi07g26520, Vradi07g26560,
Vradi07g26760, Vradi07g26930, Vradi07g26960, Vradi07g27520, Vradi07g27740, Vradi07g27780, Vradi07g27840, Vradi07g28060, Vradi07g28130, Vradi07g28300, Vradi07g28380, Vradi07g29140, Vradi07g29170, Vradi07g29440, Vradi07g29740, Vradi07g29810, Vradi07g29820, Vradi07g29930, Vradi07g30100, Vradi07g30320, Vradi07g30480, Vradi07g30620, Vradi07g30820, Vradi07g31230, Vradi07g31460,
Vradi07g31470, Vradi08g00230, Vradi08g00730, Vradi08g00760, Vradi08g00950, Vradi08g00990, Vradi08g01030, Vradi08g01040, Vradi08g01070, Vradi08g01160, Vradi08g01280, Vradi08g01710, Vradi08g01820, Vradi08g02200, Vradi08g02370, Vradi08g02500, Vradi08g02530, Vradi08g03540, Vradi08g03560, Vradi08g04160, Vradi08g04270, Vradi08g04730, Vradi08g05290, Vradi08g05440, Vradi08g05810,
Vradi08g05900, Vradi08g05960, Vradi08g06170, Vradi08g06220, Vradi08g06430, Vradi08g06930, Vradi08g07130, Vradi08g07230, Vradi08g07270, Vradi08g07680, Vradi08g07740, Vradi08g07750, Vradi08g07870, Vradi08g07900, Vradi08g08110, Vradi08g08290, Vradi08g08510, Vradi08g08980, Vradi08g09300, Vradi08g09400, Vradi08g09520, Vradi08g09790, Vradi08g10290, Vradi08g10430, Vradi08g10510,
Vradi08g10530, Vradi08g10660, Vradi08g10670, Vradi08g10760, Vradi08g10970, Vradi08g11070, Vradi08g11140, Vradi08g11270, Vradi08g11380, Vradi08g11500, Vradi08g11810, Vradi08g11940, Vradi08g12030, Vradi08g12170, Vradi08g12390, Vradi08g12910, Vradi08g13180, Vradi08g13200, Vradi08g13320, Vradi08g14070, Vradi08g14130, Vradi08g14220, Vradi08g14400, Vradi08g14460, Vradi08g14520,
Vradi08g14600, Vradi08g14710, Vradi08g14980, Vradi08g15240, Vradi08g15490, Vradi08g15980, Vradi08g16440, Vradi08g16580, Vradi08g16790, Vradi08g16860, Vradi08g17090, Vradi08g17130, Vradi08g17900, Vradi08g18030, Vradi08g18050, Vradi08g18140, Vradi08g18470, Vradi08g18570, Vradi08g19000, Vradi08g20110, Vradi08g21050, Vradi08g21080, Vradi08g21160, Vradi08g21400, Vradi08g21560,
Vradi08g21590, Vradi08g22230, Vradi08g22330, Vradi08g22430, Vradi08g23120, Vradi08g23270, Vradi08g23310, Vradi08g23450, Vradi09g00020, Vradi09g00280, Vradi09g00510, Vradi09g00710, Vradi09g00810, Vradi09g00940, Vradi09g01190, Vradi09g01220, Vradi09g01410, Vradi09g01510, Vradi09g01710, Vradi09g01810, Vradi09g01900, Vradi09g02050, Vradi09g02310, Vradi09g02420, Vradi09g02960,
Vradi09g03520, Vradi09g03560, Vradi09g03580, Vradi09g03770, Vradi09g04080, Vradi09g04490, Vradi09g04860, Vradi09g05050, Vradi09g05130, Vradi09g05470, Vradi09g05520, Vradi09g05770, Vradi09g06020, Vradi09g06890, Vradi09g06970, Vradi09g07050, Vradi09g07160, Vradi09g07500, Vradi09g07600, Vradi09g07780, Vradi09g07980, Vradi09g08470, Vradi09g08840, Vradi09g09600, Vradi09g09930,
Vradi1089s00010, Vradi10g00200, Vradi10g00500, Vradi10g00700, Vradi10g00840, Vradi10g01020, Vradi10g01380, Vradi10g01610, Vradi10g01680, Vradi10g03010, Vradi10g03170, Vradi10g03280, Vradi10g03950, Vradi10g04000, Vradi10g04470, Vradi10g04870, Vradi10g05120, Vradi10g05560, Vradi10g05610, Vradi10g05640, Vradi10g05650, Vradi10g05710, Vradi10g05870, Vradi10g06090, Vradi10g06170,
Vradi10g06270, Vradi10g06280, Vradi10g06610, Vradi10g06800, Vradi10g06990, Vradi10g07110, Vradi10g07190, Vradi10g07330, Vradi10g07370, Vradi10g07770, Vradi10g07890, Vradi10g07960, Vradi10g08800, Vradi10g08980, Vradi10g09040, Vradi10g09420, Vradi10g09490, Vradi10g09530, Vradi10g09700, Vradi10g09710, Vradi10g10480, Vradi10g10520, Vradi10g10550, Vradi10g10680, Vradi10g11010,
Vradi10g11080, Vradi10g11820, Vradi10g12700, Vradi10g12950, Vradi10g13090, Vradi10g13240, Vradi10g13260, Vradi11g00050, Vradi11g00090, Vradi11g00260, Vradi11g01460, Vradi11g02350, Vradi11g02390, Vradi11g03130, Vradi11g03250, Vradi11g03530, Vradi11g03620, Vradi11g03710, Vradi11g04090, Vradi11g04180, Vradi11g05140, Vradi11g05250, Vradi11g05730, Vradi11g05920, Vradi11g06010,
Vradi11g06900, Vradi11g07010, Vradi11g07450, Vradi11g07670, Vradi11g07730, Vradi11g07830, Vradi11g07940, Vradi11g08130, Vradi11g08260, Vradi11g08700, Vradi11g08860, Vradi11g08870, Vradi11g08980, Vradi11g09030, Vradi11g09200, Vradi11g09290, Vradi11g09490, Vradi11g09520, Vradi11g09870, Vradi11g10060, Vradi11g10160, Vradi11g10390, Vradi11g10700, Vradi11g10970, Vradi11g11170,
Vradi11g11690, Vradi11g11750, Vradi11g11920, Vradi11g12200, Vradi11g12310, Vradi11g12610, Vradi11g12670, Vradi11g12680, Vradi11g13020, Vradi11g13130, Vradi11g13300, Vradi11g13420, Vradi1515s00010
